Organism: Maylandia zebra. Proteins placed by automatic annotation (unreviewed entries).

Member: L-serine ammonia-lyase (EC 4.3.1.17). Genes: ENSMZEG00005002455.1 (A0A3P9B0B0)
  L-serine = pyruvate + NH4(+) [RHEA:19169]

Pathway: L-threonine biosynthesis (amino-acid biosynthesis) in Maylandia zebra.
